Organism: Jonesia denitrificans DSM 20603, genome GCF_000024065.1 (Actinomycetota); 2 of 24 orthologous groups of one pathway present.

- CysG, Uroporphyrinogen-III C-methyltransferase (COG0007; EC 2.1.1.107): JDEN_RS03300 (WP_015770950.1, 447 aa), JDEN_RS14150 (WP_015772465.1, 261 aa)
  uroporphyrinogen III + 2 S-adenosyl-L-methionine = precorrin-2 + 2 S-adenosyl-L-homocysteine + H(+)
- SirB, Sirohydrochlorin ferrochelatase (COG2138; EC 4.99.1.3): JDEN_RS13360 (WP_226926608.1, 231 aa)
  (1) Co-sirohydrochlorin + 2 H(+) = sirohydrochlorin + Co(2+). (2) Co-precorrin-2 + 3 H(+) = precorrin-2 + Co(2+)
Not found in this genome: CobF (COG2243), CobJ (COG1010), CobM (COG2875), CobK (COG2099), CobL (COG2241), CobL (COG2242), CobH (COG2082), CobB (COG1797), CobN (COG1429), CobT2 (COG4547), BtuR (COG2109), PduO (COG2096), CobQ (COG1492), CbiB (COG1270), CobY (COG2266), CobU (COG2087), CobS (COG0368), CbiK (COG4822), CbiG (COG2073), CbiD (COG1903), CobT (COG2038), CbiZ (COG1865)

Pathway or system: Cobalamine/B12 biosynthesis.
